Lipids in Nitratireductor indicus C115
Subsystem of EMBL GEMs Nitratireductor indicus C115, a genome-scale metabolic model of Nitratireductor indicus C115. It holds 5 reactions and 1 gene.
The model file names no subsystems; reactions are grouped by the subsystem or pathway that their identifiers have in BiGG, VMH, KEGG or MetaCyc, so a group may be only a fragment of its pathway.

reaction | equation | compartment | EC | gene rule | PMID
Acetyl CoA C acyltransferase  decanoyl CoA | Acetyl-CoA + Decanoyl CoA ⇌ 3-Oxododecanoyl-CoA + CoA | cytosol | 2.3.1.16 | - | -
Acetyl CoA C acyltransferase  dodecanoyl CoA | Acetyl-CoA + Dodecanoyl CoA n C120CoA ⇌ 3-Oxotetradecanoyl-CoA + CoA | cytosol | - | - | -
Acyl CoA dehydrogenase  2 methylbutnoyl CoA | O2 + 2 2-Methylbutanoyl-CoA → 2 H2O + 2 Trans-2-Methylbut-2-enoyl-CoA | cytosol | 1.3.99.2 | WP_009450095.1 | -
Acyl CoA dehydrogenase  decanoyl CoA | NAD+ + Decanoyl CoA ⇌ Trans-Dec-2-enoyl-CoA + H+ + NADH | cytosol | 1.1.1, 1.3.99.3 | WP_009450095.1 | -
Acyl CoA dehydrogenase  dodecanoyl CoA | NAD+ + Dodecanoyl CoA n C120CoA ⇌ H+ + NADH + Trans Dodec 2 enoyl CoA | cytosol | - | WP_009450095.1 | -